One subsystem of EMBL GEMs Marinobacterium profundum PAMC 27536, a genome-scale metabolic model of Marinobacterium profundum PAMC 27536: 10 reactions and 6 genes.
The model file names no subsystems; reactions are grouped by the subsystem or pathway that their identifiers have in BiGG, VMH, KEGG or MetaCyc, so a group may be only a fragment of its pathway.

reaction | equation | compartment | EC | gene rule | PMID
Aldehyde dehydrogenase  propanal  NAD | H2O + NAD+ + Propanal → 2 H+ + NADH + Propionate (n-C3:0) | cytosol | - | WP_067287364.1 | -
Aldehyde dehydrogenase  aminoacetaldehyde  NAD | H2O + NAD+ + Aminoacetaldehyde → Glycine + H+ + NADH | cytosol | - | WP_067287364.1 | -
Aldehyde dehydrogenase  hexanal  NAD | H2O + NAD+ + Hexanal → 2 H+ + Hexanoate (n-C6:0) + NADH | cytosol | 1.2.1.3, 1.2.1.36, 1.2.1.48 | WP_067287364.1 | -
FORAMD | H2O + Formamide → Formate + Ammonium | cytosol | 3.5.1.49 | WP_067298962.1 | -
Galactarate dehydratase | D Galactarate → H2O + 5 Dehydro 4 deoxy D glucarate | cytosol | 4.2.1.42 | WP_067293915.1 | -
5 dehydro 4 deoxyglucarate aldolase | 5 Dehydro 4 deoxy D glucarate → Pyruvate + 2 Hydroxy 3 oxopropanoate | cytosol | 4.1.2.20 | - | -
2 hydroxy 3 oxopropionate reductase  NAD | (R)-Glycerate + NAD+ ⇌ H+ + NADH + 2 Hydroxy 3 oxopropanoate | cytosol | 1.1.1, 1.1.1.60 | WP_067292208.1 | -
Glucarate dehydratase | D-Glucarate → H2O + 5 Dehydro 4 deoxy D glucarate | cytosol | 4.2.1.40 | WP_067293920.1 | -
Inositol catabolic reactions  lumped | ATP + 2-Inosose → ADP + Dihydroxyacetone phosphate + 2 H+ + Malonate semialdehyde | cytosol | - | - | -
Tartrate decarboxylase | H+ + L-tartrate → CO2 + (R)-Glycerate | cytosol | 4.1.1.73 | WP_067291447.1 | -

Subsystem: Carbohydrates and related molecules